IMP biosynthesis via de novo pathway in Bacillus manliponensis

Class: Purine metabolism. Proteins placed by automatic annotation (unreviewed entries).

Sub-pathway: IMP from 5-formamido-1-(5-phospho-D-ribosyl)imidazole-4-carboxamide
Step 1 of 1: IMP cyclohydrolase (EC 3.5.4.10); phosphoribosylaminoimidazolecarboxamide formyltransferase (EC 2.1.2.3). Genes: purH (BAMA_22785, A0A073JW06)
  IMP + H2O = 5-formamido-1-(5-phospho-D-ribosyl)imidazole-4-carboxamide [RHEA:18445]
  (6R)-10-formyltetrahydrofolate + 5-amino-1-(5-phospho-beta-D-ribosyl)imidazole-4-carboxamide = 5-formamido-1-(5-phospho-D-ribosyl)imidazole-4-carboxamide + (6S)-5,6,7,8-tetrahydrofolate [RHEA:22192]

Sub-pathway: N(1)-(5-phospho-D-ribosyl)glycinamide from 5-phospho-alpha-D-ribose 1-diphosphate
Step 1 of 2: amidophosphoribosyltransferase (EC 2.4.2.14). Genes: purF (BAMA_22770, A0A073JY33)
  5-phospho-beta-D-ribosylamine + L-glutamate + diphosphate = 5-phospho-alpha-D-ribose 1-diphosphate + L-glutamine + H2O [RHEA:14905]
Step 2 of 2: phosphoribosylamine--glycine ligase (EC 6.3.4.13). Genes: purD (BAMA_22790, A0A073JY47)
  5-phospho-beta-D-ribosylamine + glycine + ATP = N(1)-(5-phospho-beta-D-ribosyl)glycinamide + ADP + phosphate + H(+) [RHEA:17453]

Sub-pathway: N(2)-formyl-N(1)-(5-phospho-D-ribosyl)glycinamide from N(1)-(5-phospho-D-ribosyl)glycinamide (10-formyl THF route)
Step 1 of 1: phosphoribosylglycinamide formyltransferase 1 (EC 2.1.2.2). Genes: purN (BAMA_22780, A0A073KA85)
  N(1)-(5-phospho-beta-D-ribosyl)glycinamide + (6R)-10-formyltetrahydrofolate = N(2)-formyl-N(1)-(5-phospho-beta-D-ribosyl)glycinamide + (6S)-5,6,7,8-tetrahydrofolate + H(+) [RHEA:15053]

Sub-pathway: 5-amino-1-(5-phospho-D-ribosyl)imidazole from N(2)-formyl-N(1)-(5-phospho-D-ribosyl)glycinamide
Step 1 of 2: phosphoribosylformylglycinamidine synthase (EC 6.3.5.3). Genes: purL (BAMA_22765, A0A073JY41), purS (BAMA_22755, A0A073KA80)
  N(2)-formyl-N(1)-(5-phospho-beta-D-ribosyl)glycinamide + L-glutamine + ATP + H2O = 2-formamido-N(1)-(5-O-phospho-beta-D-ribosyl)acetamidine + L-glutamate + ADP + phosphate + H(+) [RHEA:17129]
Step 1 of 2: phosphoribosylformylglycinamidine synthase (EC 6.3.5.3); glutaminase (EC 3.5.1.2). Genes: purQ (BAMA_22760, A0A073JW00)
  N(2)-formyl-N(1)-(5-phospho-beta-D-ribosyl)glycinamide + L-glutamine + ATP + H2O = 2-formamido-N(1)-(5-O-phospho-beta-D-ribosyl)acetamidine + L-glutamate + ADP + phosphate + H(+) [RHEA:17129]
  L-glutamine + H2O = L-glutamate + NH4(+) [RHEA:15889]
Step 2 of 2: phosphoribosylformylglycinamidine cyclo-ligase (EC 6.3.3.1). Genes: purM (BAMA_22775, A0A073JYB6)
  2-formamido-N(1)-(5-O-phospho-beta-D-ribosyl)acetamidine + ATP = 5-amino-1-(5-phospho-beta-D-ribosyl)imidazole + ADP + phosphate + H(+) [RHEA:23032]

Sub-pathway: 5-amino-1-(5-phospho-D-ribosyl)imidazole-4-carboxylate from 5-amino-1-(5-phospho-D-ribosyl)imidazole (N5-CAIR route)
Step 1 of 2: 5-(carboxyamino)imidazole ribonucleotide synthase (EC 6.3.4.18). Genes: purK (BAMA_22740, A0A073JY37)
  5-amino-1-(5-phospho-beta-D-ribosyl)imidazole + hydrogencarbonate + ATP = 5-carboxyamino-1-(5-phospho-D-ribosyl)imidazole + ADP + phosphate + 2 H(+) [RHEA:19317]
Step 2 of 2: 5-(carboxyamino)imidazole ribonucleotide mutase (EC 5.4.99.18). Genes: purE (BAMA_22735, A0A073JVZ7)
  5-carboxyamino-1-(5-phospho-D-ribosyl)imidazole + H(+) = 5-amino-1-(5-phospho-D-ribosyl)imidazole-4-carboxylate [RHEA:13193]

Sub-pathway: 5-amino-1-(5-phospho-D-ribosyl)imidazole-4-carboxamide from 5-amino-1-(5-phospho-D-ribosyl)imidazole-4-carboxylate
Step 1 of 2: phosphoribosylaminoimidazolesuccinocarboxamide synthase (EC 6.3.2.6). Genes: purC (BAMA_22750, A0A073JYA9)
  5-amino-1-(5-phospho-D-ribosyl)imidazole-4-carboxylate + L-aspartate + ATP = (2S)-2-[5-amino-1-(5-phospho-beta-D-ribosyl)imidazole-4-carboxamido]succinate + ADP + phosphate + 2 H(+) [RHEA:22628]
Step 2 of 2: adenylosuccinate lyase (EC 4.3.2.2). Genes: BAMA_22745 (A0A073JY27)
  (2S)-2-[5-amino-1-(5-phospho-beta-D-ribosyl)imidazole-4-carboxamido]succinate = 5-amino-1-(5-phospho-beta-D-ribosyl)imidazole-4-carboxamide + fumarate [RHEA:23920]
  N(6)-(1,2-dicarboxyethyl)-AMP = fumarate + AMP [RHEA:16853]
